Protein biosynthesis > organelle machinery
Triticum dicoccoides, MapMan bin assignment (PLAZA 5.0)

Identifier: 17.7
Parent bin: Protein biosynthesis
Child terms with annotated genes: Protein biosynthesis > organelle machinery > mitochondrial ribosome (173); Protein biosynthesis > organelle machinery > plastidial ribosome (190); Protein biosynthesis > organelle machinery > translation initiation (19); Protein biosynthesis > organelle machinery > translation elongation (17); Protein biosynthesis > organelle machinery > translation termination (14); Protein biosynthesis > organelle machinery > peptide deformylation (3)

Protein biosynthesis > organelle machinery > mitochondrial ribosome (173):
LOC119307222, TRIDC2BG008880, LOC119287796, LOC119311149, TRIDC3AG075330, TRIDC2AG020210, TRIDC6AG058080, LOC119353492, TRIDC1BG056240, TRIDC6AG009100, LOC119363041, LOC119296882, TRIDC3BG005580, TRIDC1AG025770, LOC119282169, TRIDC7AG049220, TRIDC7AG059830, TRIDC7AG054030, TRIDC4BG006590, TRIDC1BG061260, TRIDC1BG031250, TRIDC2BG051020, LOC119286470, TRIDC3BG079480, TRIDC3AG065520,
TRIDC6BG057490, TRIDC3AG044210, TRIDC3BG057970, LOC119310922, TRIDC5AG060080, LOC119273474, LOC119307345, LOC119301640, LOC119276881, TRIDC1BG066780, TRIDC3AG040070, TRIDC4BG035770, LOC119357021, TRIDC4AG057060, LOC119317828, TRIDC4BG008720, TRIDC2BG088430, LOC119268377, TRIDC6AG055070, TRIDC2BG041060, LOC119286194, LOC119278207, LOC119294720, LOC119267796, TRIDC3AG024100,
LOC119335267, TRIDC6AG029490, LOC119338409, TRIDC5BG008350, TRIDC2BG049520, TRIDC7BG044640, LOC119353033, LOC119268924, TRIDC4BG041940, LOC119320560, LOC119302126, LOC119349471, TRIDC5AG037790, LOC119278995, TRIDC1BG023440, TRIDC2BG032270, TRIDC4BG024190, TRIDC2BG019560, LOC119338396, TRIDC7AG006360, LOC119266792, TRIDC2BG065650, LOC119298925, LOC119269258, LOC119277255,
LOC119353864, LOC119330140, TRIDC5AG025920, LOC119366282, LOC119316420, LOC119316546, LOC119349118, TRIDC3BG028100, LOC119295618, LOC119268817, LOC119327377, TRIDC5BG027070, TRIDC3AG024380, TRIDC4BG057760, TRIDC3BG045230, LOC119271382, TRIDC7BG057140, LOC119297093, LOC119288213, TRIDC7BG068970, TRIDC6BG067910, LOC119362316, TRIDC2AG061790, TRIDC5BG016040, LOC119280943,
LOC119275466, LOC119323490, TRIDC3BG080470, TRIDC1AG049510, TRIDC5AG066860, LOC119334601, TRIDC1BG065730, TRIDC7BG037240, LOC119281411, TRIDC7AG072890, LOC119274848, TRIDC4AG067640, TRIDC3BG027730, TRIDC5AG073050, LOC119368684, TRIDC4AG062600, TRIDC2BG070010, TRIDC2AG040470, TRIDC6BG053790, LOC119337229, LOC119329887, LOC119272084, LOC119320152, TRIDC2BG031440, TRIDC1AG042640,
LOC119330229, TRIDC1AG001130, TRIDC2AG080310, TRIDC3AG022560, TRIDC1AG057110, TRIDC4AG042390, LOC119294979, TRIDC3BG017110, TRIDC3AG075320, TRIDC4AG039230, LOC119331341, LOC119323550, LOC119349599, TRIDC4AG063600, TRIDC1BG011870, LOC119368985, LOC119267589, TRIDC4AG040390, TRIDC5AG006680, LOC119278996, TRIDC6BG057290, LOC119324635, LOC119310119, LOC119354874, TRIDC5BG081490,
TRIDC2AG028550, TRIDC7AG045300, TRIDC5BG016020, TRIDC3BG027010, TRIDC5BG071890, LOC119331543, TRIDC3BG001740, LOC119321988, TRIDC1AG056030, LOC119295301, TRIDC7BG024480, LOC119342037, LOC119323764, LOC119281452, TRIDC5AG046800, TRIDC3AG004830, TRIDC3BG073990, LOC119292356, LOC119274481, TRIDC4AG014320, TRIDC3AG051400, TRIDC3BG050100, LOC119356469

Protein biosynthesis > organelle machinery > plastidial ribosome (190):
LOC119270140, LOC119274502, LOC119275038, LOC119275876, LOC119276804, LOC119278164, LOC119278204, LOC119284793, LOC119285480, LOC119285986, LOC119291136, LOC119291178, LOC119291368, LOC119292569, LOC119293555, LOC119295897, LOC119296078, LOC119301195, LOC119302263, LOC119303289, LOC119303368, LOC119304117, LOC119304137, LOC119311149, LOC119312453,
LOC119312606, LOC119312815, LOC119315204, LOC119316222, LOC119316546, LOC119317969, LOC119320152, LOC119323002, LOC119323062, LOC119323490, LOC119323571, LOC119324962, LOC119329643, LOC119329684, LOC119331178, LOC119334601, LOC119335267, LOC119337401, LOC119349621, LOC119355387, LOC119362316, TRIDC1AG011810, TRIDC1AG020800, TRIDC1AG036560, TRIDC1AG038820,
TRIDC1AG040130, TRIDC1AG063660, TRIDC1BG041580, TRIDC1BG042030, TRIDC1BG044030, TRIDC1BG045590, TRIDC1BG067090, TRIDC2AG008320, TRIDC2AG008330, TRIDC2AG010250, TRIDC2AG010260, TRIDC2AG014150, TRIDC2AG027620, TRIDC2AG035190, TRIDC2AG035250, TRIDC2AG040720, TRIDC2AG050610, TRIDC2AG067440, TRIDC2BG035370, TRIDC2BG038910, TRIDC2BG038920, TRIDC2BG041650, TRIDC2BG043700, TRIDC2BG048350, TRIDC2BG048420,
TRIDC2BG050090, TRIDC2BG066970, TRIDC2BG091190, TRIDC3AG016040, TRIDC3AG022960, TRIDC3AG026800, TRIDC3AG032240, TRIDC3AG034200, TRIDC3AG035980, TRIDC3AG040040, TRIDC3AG040510, TRIDC3AG043300, TRIDC3AG043310, TRIDC3AG047810, TRIDC3AG049830, TRIDC3AG060970, TRIDC3AG061110, TRIDC3AG061140, TRIDC3AG064770, TRIDC3AG071610, TRIDC3BG000490, TRIDC3BG000680, TRIDC3BG038650, TRIDC3BG040330, TRIDC3BG045280,
TRIDC3BG068800, TRIDC3BG073900, TRIDC3BG073920, TRIDC3BG079180, TRIDC3BG079190, TRIDC4AG003350, TRIDC4AG008560, TRIDC4AG014320, TRIDC4AG020410, TRIDC4AG021240, TRIDC4AG022210, TRIDC4AG025890, TRIDC4AG025900, TRIDC4AG031020, TRIDC4AG042390, TRIDC4AG048490, TRIDC4AG051700, TRIDC4AG059920, TRIDC4AG060000, TRIDC4AG060170, TRIDC4AG060200, TRIDC4AG060230, TRIDC4AG060240, TRIDC4AG060320, TRIDC4AG060330,
TRIDC4AG060410, TRIDC4AG067640, TRIDC4BG002930, TRIDC4BG002940, TRIDC4BG006590, TRIDC4BG024770, TRIDC4BG026100, TRIDC4BG026930, TRIDC4BG034300, TRIDC4BG035770, TRIDC4BG058000, TRIDC4BG058400, TRIDC5AG002220, TRIDC5AG002230, TRIDC5AG042080, TRIDC5AG045350, TRIDC5AG053670, TRIDC5AG060960, TRIDC5AG067040, TRIDC5BG009360, TRIDC5BG009370, TRIDC5BG015700, TRIDC5BG029910, TRIDC5BG041290, TRIDC5BG045300,
TRIDC5BG062120, TRIDC5BG079020, TRIDC5BG079410, TRIDC5BG082550, TRIDC6AG013650, TRIDC6AG028580, TRIDC6AG029040, TRIDC6AG029050, TRIDC6AG031320, TRIDC6AG034430, TRIDC6AG037400, TRIDC6AG059630, TRIDC6BG004560, TRIDC6BG006490, TRIDC6BG019500, TRIDC6BG055920, TRIDC6BG056100, TRIDC6BG056790, TRIDC6BG057310, TRIDC6BG070600, TRIDC7AG000970, TRIDC7AG002770, TRIDC7AG029620, TRIDC7AG030420, TRIDC7AG035040,
TRIDC7AG039710, TRIDC7AG039770, TRIDC7AG048970, TRIDC7AG060750, TRIDC7AG062450, TRIDC7AG066140, TRIDC7BG013650, TRIDC7BG017740, TRIDC7BG017800, TRIDC7BG029850, TRIDC7BG032640, TRIDC7BG035330, TRIDC7BG050140, TRIDC7BG055990, TRIDC7BG066890

Protein biosynthesis > organelle machinery > translation initiation (19):
- LOC119286636 (translation initiation factor IF-2-like)
- TRIDC6BG012380
- LOC119348965 (translation initiation factor IF-2-like)
- LOC119341538 (translation initiation factor IF-2, chloroplastic-like)
- TRIDC6BG000190
- LOC119312322 (translation initiation factor IF3-1, mitochondrial-like)
- TRIDC3BG044440
- TRIDC3BG040980
- LOC119329268 (translation initiation factor IF-2, chloroplastic-like)
- TRIDC6AG000170
- TRIDC2BG018600
- TRIDC6BG062100
- TRIDC5AG064870
- TRIDC6AG028470
- TRIDC3AG064280
- TRIDC6BG034760
- TRIDC6AG053400
- TRIDC7BG050120
- TRIDC3AG039380

Protein biosynthesis > organelle machinery > translation elongation (17):
- LOC119296792 (elongation factor Ts, mitochondrial-like)
- LOC119298769 (elongation factor Ts, mitochondrial-like)
- LOC119307864 (polyprotein of EF-Ts, chloroplastic-like)
- LOC119312875 (elongation factor Tu, mitochondrial)
- LOC119334109 (elongation factor Ts, mitochondrial-like)
- LOC119336643 (elongation factor G, mitochondrial)
- LOC119342221 (elongation factor Ts, mitochondrial-like)
- TRIDC2AG055700
- TRIDC2BG058550
- TRIDC4AG030980
- TRIDC4AG049940
- TRIDC4BG018820
- TRIDC5AG065330
- TRIDC5BG070290
- TRIDC6AG032480
- TRIDC6BG038810
- TRIDC7AG046900

Protein biosynthesis > organelle machinery > translation termination (14):
LOC119296337, TRIDC2AG050310, TRIDC2AG028260, TRIDC1AG035250, TRIDC2BG053590, LOC119323744, TRIDC1BG041030, LOC119364071, TRIDC2AG025490, TRIDC4AG026930, TRIDC2BG031990, TRIDC2BG029940, TRIDC4BG023060, TRIDC4BG022950

Protein biosynthesis > organelle machinery > peptide deformylation (3):
LOC119268198 TRIDC3AG034290 TRIDC3BG038720
